thiamine salvage III

Organism: Linum usitatissimum
Source: FlaxCyc enzyme list, placed on PMN pathways by enzyme name (computationally predicted pathway/genome database)

Identifier: PWY-6898
Synonyms: thiamin salvage III
Pathway class: Thiamine Diphosphate Salvage
Evidence in the reference record: computational

Steps:
1. thiamine + ATP => H+ + thiamine diphosphate + AMP (EC 2.7.6.2; THIAMIN-PYROPHOSPHOKINASE-RXN)
   enzyme: thiamine pyrophosphokinase, encoded by LUS10036348.G, LUS10017736.G, LUS10033086.G, LUS10010283.G

Genes (4): LUS10036348.G, LUS10017736.G, LUS10033086.G, LUS10010283.G
